Nitrogen metabolism - Vibrio cyclitrophicus
KEGG pathway vcc00910
Organism: Vibrio cyclitrophicus (Prokaryotes > Bacteria > other Gammaproteobacteria > Vibrio)
The steps and any description are KEGG's general ones. This genome's genes are matched to them by orthology.
Class: Metabolism > Energy metabolism

The biological process of the nitrogen cycle is a complex interplay among different microorganisms catalyzing different reactions, where nitrogen is found in various oxidation states ranging from +5 in nitrate to -3 in ammonia. The core nitrogen cycle involves four reduction pathways and two oxidation pathways. Nitrogen fixation is the process of reducing atmospheric molecular nitrogen to ammonia, a biologically useful reduced form incorporated into amino acids and other vital compounds. The ability of fixing atmospheric nitrogen by the nitrogenase enzyme complex is present in restricted prokaryotes (diazotrophs). The other reduction pathways are assimilatory nitrate reduction and dissimilatory nitrate reduction both for conversion to ammonia, and denitrification. Denitrification is a respiration in which nitrate or nitrite is reduced as a terminal electron acceptor under low oxygen or anoxic conditions, producing gaseous nitrogen compounds (N2, NO and N2O) to the atmosphere. The two oxidation pathways are nitrification and anaerobic ammonium oxidation (anammox). Nitrification is the oxidation of ammonia (NH3) with oxygen into nitrite followed by the oxidation of nitrite into nitrate. The first step is performed by ammonia-oxidizing microorganisms (e.g., Nitrosomonas and Nitrosococcus) and the second step by nitrite-oxidizing microorganisms (e.g., Nitrobacter). Anammox is a biochemical process of oxidizing ammonium (NH4+) into dinitrogen gas (N2) using nitrite as an electron acceptor. It occurs in the anammoxosome, a membrane bound compartment inside the cytoplasm, of anammox bacteria (e.g., Planctomycetes).

Dissimilatory nitrate reduction, nitrate => ammonia (module M00530, complete in this genome)
(1) Nitrate => Nitrite. Nitrite + Acceptor + H2O <=> Nitrate + Reduced acceptor (R00798, EC 1.7.99.-). Catalysed by assimilatory nitrate reductase catalytic subunit: FAZ90_15620; nitrate reductase (cytochrome): napA (FAZ90_21025); nitrate reductase (cytochrome), electron transfer subunit: FAZ90_21020. Alternatively: 2 Ferrocytochrome + Nitrate <=> 2 Ferricytochrome + Nitrite + H2O (R03071, EC 1.9.6.1). Catalysed by nitrate reductase (cytochrome): napA.
(2) Nitrite => Ammonia. Ammonia + 3 NAD+ + 2 H2O <=> Nitrite + 3 NADH + 3 H+ (R00787, EC 1.7.1.15). Catalysed by nitrite reductase (NADH) large subunit: nirB (FAZ90_15625), FAZ90_21680; nitrite reductase (NADH) small subunit: nirD (FAZ90_15630), nirD (FAZ90_21685). Alternatively: Ammonia + 2 H2O + 6 Ferricytochrome c <=> Nitrite + 6 Ferrocytochrome c + 6 H+ (R05712, EC 1.7.2.2). Catalysed by nitrite reductase (cytochrome c-552): nrfA (FAZ90_06045).

Further reactions
  Carbamoyl phosphate => Carbamate. ATP + Carbamate <=> ADP + Carbamoyl phosphate (R01395, EC 2.7.2.2). Catalysed by carbamate kinase: arcC (FAZ90_01010).
  Ammonia => L-Glutamine. ATP + L-Glutamate + Ammonia <=> ADP + Orthophosphate + L-Glutamine (R00253, EC 6.3.1.2). Catalysed by glutamine synthetase: FAZ90_14555.
  L-Glutamate <=> Ammonia. L-Glutamate + NAD+ + H2O <=> 2-Oxoglutarate + Ammonia + NADH + H+ (R00243, EC 1.4.1.2). Catalysed by glutamate dehydrogenase: FAZ90_07170.
  L-Glutamate <=> Ammonia. L-Glutamate + NADP+ + H2O <=> 2-Oxoglutarate + Ammonia + NADPH + H+ (R00248, EC 1.4.1.13). Catalysed by glutamate synthase (NADPH) large chain: gltB (FAZ90_12555), gltB (FAZ90_12565); glutamate synthase (NADPH) small chain: FAZ90_12560, FAZ90_12570.
  L-Glutamine => L-Glutamate. 2 L-Glutamate + NADP+ <=> L-Glutamine + 2-Oxoglutarate + NADPH + H+ (R00114, EC 1.4.1.13). Catalysed by glutamate synthase (NADPH) large chain: gltB; glutamate synthase (NADPH) small chain: FAZ90_12560, FAZ90_12570.
  CO2 => HCO3-. HCO3- + H+ <=> CO2 + H2O (R10092, EC 4.2.1.1). Catalysed by carbonic anhydrase: FAZ90_02835.
  Hydroxylamine => Ammonia. Ammonia + NAD+ + H2O <=> Hydroxylamine + NADH + H+ (R00143, EC 1.7.99.1). Catalysed by hydroxylamine reductase: priS (FAZ90_16250).

Other genes on the map
  FAZ90_15635: NarK family nitrate/nitrite MFS transporter [K02575]

Modules complete in this genome
  Dissimilatory nitrate reduction, nitrate => ammonia (M00530)
